# RNA biosynthesis > RNA polymerase II-dependent transcription > transcription co-activation > TAF module shared with SAGA/TFIId complexes

Organism: Sorghum bicolor
Source: MapMan bin assignment (PLAZA 5.0)

RNA biosynthesis > RNA polymerase II-dependent transcription > transcription co-activation > TAF module shared with SAGA/TFIId complexes > component TAF5 (1):
LOC110431215

RNA biosynthesis > RNA polymerase II-dependent transcription > transcription co-activation > TAF module shared with SAGA/TFIId complexes > component TAF6 (2):
- LOC110431610 (transcription initiation factor TFIID subunit 6-like)
- LOC8068710 (transcription initiation factor TFIID subunit 6)

RNA biosynthesis > RNA polymerase II-dependent transcription > transcription co-activation > TAF module shared with SAGA/TFIId complexes > component TAF9 (1):
LOC8080424

RNA biosynthesis > RNA polymerase II-dependent transcription > transcription co-activation > TAF module shared with SAGA/TFIId complexes > component TAF10 (2):
LOC8056189, LOC8060290

RNA biosynthesis > RNA polymerase II-dependent transcription > transcription co-activation > TAF module shared with SAGA/TFIId complexes > component TAF12 (2):
LOC8058943, LOC8060089

Identifier: 15.3.4.1
Parent bin: RNA biosynthesis > RNA polymerase II-dependent transcription > transcription co-activation
Child terms with annotated genes: RNA biosynthesis > RNA polymerase II-dependent transcription > transcription co-activation > TAF module shared with SAGA/TFIId complexes > component TAF5 (1); RNA biosynthesis > RNA polymerase II-dependent transcription > transcription co-activation > TAF module shared with SAGA/TFIId complexes > component TAF6 (2); RNA biosynthesis > RNA polymerase II-dependent transcription > transcription co-activation > TAF module shared with SAGA/TFIId complexes > component TAF9 (1); RNA biosynthesis > RNA polymerase II-dependent transcription > transcription co-activation > TAF module shared with SAGA/TFIId complexes > component TAF10 (2); RNA biosynthesis > RNA polymerase II-dependent transcription > transcription co-activation > TAF module shared with SAGA/TFIId complexes > component TAF12 (2)
